Organism: Corallococcus exiguus. Proteins placed by automatic annotation (unreviewed entries).

Sub-pathway: UDP from UMP (UMPK route)
Step 1 of 1: UMP kinase (EC 2.7.4.22). Genes: pyrH (GTZ93_18355, A0A7X4YA92)
  UMP + ATP = UDP + ADP [RHEA:24400]

Sub-pathway: CTP from UDP
Step 2 of 2: CTP synthase (glutamine hydrolyzing) (EC 6.3.4.2). Genes: pyrG (GTZ93_04645, A0A7X4Y590)
  UTP + L-glutamine + ATP + H2O = CTP + L-glutamate + ADP + phosphate + 2 H(+) [RHEA:26426]
  L-glutamine + H2O = L-glutamate + NH4(+) [RHEA:15889]
  UTP + NH4(+) + ATP = CTP + ADP + phosphate + 2 H(+) [RHEA:16597]

Pathway: CTP biosynthesis via de novo pathway (pyrimidine metabolism) in Corallococcus exiguus.
